Organism: Triticum dicoccoides

Inferred computationally, by protein orthology, from the curated rice pathway; names of forms and residue numbers follow that pathway's proteins.

Steps:

Reaction 1: glutamate synthesis (NADH dependent) plastidic
NADH + H+ + L-Gln + 2OG => NAD+ + 2 L-Glu
Compartment: plastid stroma
Catalyst: Homologues of glutamate synthase 1 (NADH) (LOC_OS01G48960), glutamate synthase (NADH) activity (EC 1.4.1.14)
Where:
  L-Gln = L-glutamine zwitterion
  2OG = 2-oxoglutarate(2-)
  L-Glu = L-glutamate(1-)
  Homologues of glutamate synthase 1 (NADH) (LOC_OS01G48960) = any of LOC119268802, TRIDC3BG044820
Follows, from another pathway: Formation of L-Gln from L-Glu in cytosol

Genes (2): LOC119268802, TRIDC3BG044820

These steps make up the pathway: Glutamate biosynthesis IV
Plant Reactome R-TDI-1119535; GO: L-glutamate biosynthetic process (GO:0097054)

Parent pathway: Amino acid biosynthesis